Organism: Arabidopsis thaliana
Source: PlantRegMap
Method: promoter motif matches that lie in conserved elements or pass the FunTFBS conservation filter

Targets with a functional binding site (FunTFBS) (10):
AT2G21570, FAR6, AT5G22090, AT2G15960, DAYSLEEPER, AT4G36195, AT1G49460, AT5G37200, AT1G28120, AT2G15950

Targets with a motif in a conserved element (68):
AT3G61240, MAA3, ATMG00750, CMPG2, RBP47C', GSL8, AT5G22545, AT1G52860, AT2G36860, AT5G03445, BLH6, NAGK, SWI3C, AT2G36280, ASPGA1, AT1G10020, AT3G07820, AT1G06540, MIR399b, AT5G07315, AT1G15002, HB24, SNOR77, HD2C, AT5G03705,
SCPL49, AT5G61835, AVP1, ATMG00920, AT3G25727, PRMT11, AT3G48515, AT3G18952, AT1G47497, AT5G22540, AT5G37340, RPA2, AT5G03440, EMB3108, AAPT2, AT5G15110, AT4G28440, AT5G50995, AT5G47400, AT3G10415, AT3G04980, AT4G11177, AT3G16190, OGG1, AT4G22265,
AT3G01270, AT1G47610, AT5G03710, POLA2, AT5G40520, AT4G23840, ABI4, AT4G39195, Tic20-IV, AT1G62690, ATMG00930, SNL4, CYP71A21, TRA2, MIR843, SPPL2, RBP47C, APC3

Regulon: TRB1 targets
Transcription factor gene: AT1G49950
Family: MYB_related
Product: telomere repeat binding factor 1
